MapMan bin: Amino acid metabolism > degradation > branched-chain amino acid > acyl-CoA dehydrogenase oxidation > ETF electron transfer flavoprotein heterodimer
Species: Arabidopsis thaliana
Database: MapMan bin assignment (PLAZA 5.0)
Identifier: 4.2.7.8.1
Parent bin: Amino acid metabolism > degradation > branched-chain amino acid > acyl-CoA dehydrogenase oxidation
Child terms with annotated genes: Amino acid metabolism > degradation > branched-chain amino acid > acyl-CoA dehydrogenase oxidation > ETF electron transfer flavoprotein heterodimer > subunit alpha (1); Amino acid metabolism > degradation > branched-chain amino acid > acyl-CoA dehydrogenase oxidation > ETF electron transfer flavoprotein heterodimer > subunit beta (1)

Amino acid metabolism > degradation > branched-chain amino acid > acyl-CoA dehydrogenase oxidation > ETF electron transfer flavoprotein heterodimer > subunit alpha (1):
- ETFALPHA (electron transfer flavoprotein alpha)

Amino acid metabolism > degradation > branched-chain amino acid > acyl-CoA dehydrogenase oxidation > ETF electron transfer flavoprotein heterodimer > subunit beta (1):
- ETFBETA (electron transfer flavoprotein beta)
